Novobiocin biosynthesis - Alteracholeplasma palmae
KEGG pathway apal00401
Organism: Alteracholeplasma palmae (Prokaryotes > Bacteria > Mycoplasmatota > Acholeplasma)
The steps and any description are KEGG's general ones. This genome's genes are matched to them by orthology.
Class: Metabolism > Biosynthesis of other secondary metabolites

[Reactions]
Prephenate => 3-(4-Hydroxyphenyl)pyruvate. Prephenate + NAD+ <=> 3-(4-Hydroxyphenyl)pyruvate + CO2 + NADH + H+ (R01728, EC 1.3.1.12). Catalysed by prephenate dehydrogenase: tyrA (BN85412180).
